Organism: Glycine max
Source: PlantRegMap
Method: promoter motif matches that lie in conserved elements or pass the FunTFBS conservation filter

Targets with a functional binding site (FunTFBS) (23):
Glyma.01G075700 Glyma.01G140000 Glyma.01G228700 Glyma.02G038600 Glyma.03G188100 Glyma.05G155300 Glyma.06G176300 Glyma.06G281900 Glyma.07G045700 Glyma.07G165300 Glyma.07G174400 Glyma.08G113500 Glyma.08G151100 Glyma.11G011500 Glyma.11G197700 Glyma.13G260100 Glyma.13G265800 Glyma.14G201000 Glyma.15G085500 Glyma.15G122200 Glyma.18G003500 Glyma.19G072900 Glyma.19G121300

Targets with a motif in a conserved element (67):
Glyma.07G083600, Glyma.19G224100, Glyma.19G185000, Glyma.19G263100, Glyma.15G205100, Glyma.19G191200, Glyma.08G050300, Glyma.15G241200, Glyma.08G071500, Glyma.07G023400, Glyma.13G086700, Glyma.17G117800, Glyma.19G063900, Glyma.08G061000, Glyma.12G210800, Glyma.10G241600, Glyma.15G146700, Glyma.09G019600, Glyma.12G004600, Glyma.02G213000, Glyma.14G063300, Glyma.10G286000, Glyma.17G116800, Glyma.13G220300, Glyma.17G157600,
Glyma.11G068800, Glyma.09G036100, Glyma.14G060500, Glyma.17G163400, Glyma.11G068000, Glyma.01G018000, Glyma.18G151900, Glyma.05G247200, Glyma.18G075600, Glyma.12G161600, Glyma.17G047500, Glyma.14G096300, Glyma.05G242900, Glyma.01G213900, Glyma.03G200500, Glyma.05G046000, Glyma.07G097600, Glyma.11G238400, Glyma.11G032200, Glyma.13G093700, Glyma.12G241200, Glyma.03G184900, Glyma.06G056800, Glyma.19G185400, Glyma.09G205000,
Glyma.01G138400, Glyma.11G120200, Glyma.13G112200, Glyma.07G159400, Glyma.18G284400, Glyma.17G163300, Glyma.13G290600, Glyma.18G270600, Glyma.05G081600, Glyma.05G233700, Glyma.15G247800, Glyma.14G170400, Glyma.20G211800, Glyma.02G056200, Glyma.04G022800, Glyma.08G141800, Glyma.01G139500

Regulon: Glyma.10G064700 targets
